Protein homeostasis > ubiquitin-proteasome system > ubiquitin-fold protein conjugation > ubiquitin conjugation (ubiquitylation) > ubiquitin-ligase E3 activities > HECT-type E3 ligase activities
Brassica oleracea, MapMan bin assignment (PLAZA 5.0)

Identifier: 19.2.2.1.4.1
Parent bin: Protein homeostasis > ubiquitin-proteasome system > ubiquitin-fold protein conjugation > ubiquitin conjugation (ubiquitylation) > ubiquitin-ligase E3 activities
Child terms with annotated genes: Protein homeostasis > ubiquitin-proteasome system > ubiquitin-fold protein conjugation > ubiquitin conjugation (ubiquitylation) > ubiquitin-ligase E3 activities > HECT-type E3 ligase activities > monomeric E3 ubiquitin ligase (HECT) (11)

Protein homeostasis > ubiquitin-proteasome system > ubiquitin-fold protein conjugation > ubiquitin conjugation (ubiquitylation) > ubiquitin-ligase E3 activities > HECT-type E3 ligase activities > monomeric E3 ubiquitin ligase (HECT) (11):
BolC1t04670H BolC2t06068H BolC2t10081H BolC3t12682H BolC3t15914H BolC3t19969H BolC4t25555H BolC5t33666H BolC9t55170H BolC9t55174H BolC9t56229H
